A KEGG organism pathway
Organism: Mitsuaria sp. 7 (Prokaryotes > Bacteria > Betaproteobacteria > Roseateles)
Genes are placed on KEGG's reference pathway by orthology. The organism may not use every step.

[Reaction sequence 1]
1. D-Ribulose 5-phosphate <=> D-Arabinose 5-phosphate. D-Arabinose 5-phosphate <=> D-Ribulose 5-phosphate (R01530, EC 5.3.1.13). Catalysed by arabinose-5-phosphate isomerase: ABE85_23335.
2. D-Arabinose 5-phosphate => 3-Deoxy-D-manno-octulosonate 8-phosphate. 3-Deoxy-D-manno-octulosonate 8-phosphate + Orthophosphate <=> Phosphoenolpyruvate + D-Arabinose 5-phosphate + H2O (R03254, EC 2.5.1.55). Catalysed by 2-dehydro-3-deoxyphosphooctonate aldolase (KDO 8-P synthase): ABE85_25820.
3. 3-Deoxy-D-manno-octulosonate 8-phosphate => 3-Deoxy-D-manno-octulosonate. 3-Deoxy-D-manno-octulosonate 8-phosphate + H2O <=> 3-Deoxy-D-manno-octulosonate + Orthophosphate (R03350, EC 3.1.3.45). Catalysed by 3-deoxy-D-manno-octulosonate 8-phosphate phosphatase (KDO 8-P phosphatase): ABE85_23340.
4. 3-Deoxy-D-manno-octulosonate => CMP-3-deoxy-D-manno-octulosonate. CTP + 3-Deoxy-D-manno-octulosonate <=> Diphosphate + CMP-3-deoxy-D-manno-octulosonate (R03351, EC 2.7.7.38). Catalysed by 3-deoxy-manno-octulosonate cytidylyltransferase (CMP-KDO synthetase): ABE85_01220.

[Reaction sequence 2]
1. D-Glucose 1-phosphate => dTDP-glucose. dTTP + D-Glucose 1-phosphate <=> Diphosphate + dTDP-glucose (R02328, EC 2.7.7.24). Catalysed by glucose-1-phosphate thymidylyltransferase: ABE85_25840.
2. dTDP-glucose => dTDP-4-oxo-6-deoxy-D-glucose. dTDP-glucose <=> dTDP-4-oxo-6-deoxy-D-glucose + H2O (R06513, EC 4.2.1.46). Catalysed by dTDP-glucose 4,6-dehydratase: ABE85_25850.
3. dTDP-4-oxo-6-deoxy-D-glucose <=> dTDP-4-dehydro-beta-L-rhamnose (R06514, EC 5.1.3.13). Catalysed by dTDP-4-dehydrorhamnose 3,5-epimerase: ABE85_25835.
4. dTDP-4-dehydro-beta-L-rhamnose => dTDP-L-rhamnose. dTDP-L-rhamnose + NADP+ <=> dTDP-4-dehydro-beta-L-rhamnose + NADPH + H+ (R02777, EC 1.1.1.133). Catalysed by dTDP-4-dehydrorhamnose reductase: ABE85_17655, ABE85_25845.

[Reaction sequence 3 (genes listed for only part of it)]
1. D-Glucose 1-phosphate <=> CDP-glucose. CTP + D-Glucose 1-phosphate <=> Diphosphate + CDP-glucose (R00956, EC 2.7.7.33). Catalysed by glucose-1-phosphate cytidylyltransferase: ABE85_08505.
2. CDP-glucose => CDP-4-dehydro-6-deoxy-D-glucose. CDP-glucose <=> CDP-4-dehydro-6-deoxy-D-glucose + H2O (R02426, EC 4.2.1.45). Catalysed by CDP-glucose 4,6-dehydratase: ABE85_08510.
3. CDP-4-dehydro-6-deoxy-D-glucose => CDP-4-dehydro-3,6-dideoxy-D-glucose. CDP-4-dehydro-3,6-dideoxy-D-glucose + NAD+ + H2O <=> CDP-4-dehydro-6-deoxy-D-glucose + NADH + H+ (R03391, EC 1.17.1.1). Catalysed by CDP-4-dehydro-6-deoxyglucose reductase, E3: ABE85_08530, ABE85_11600; CDP-4-dehydro-6-deoxyglucose reductase, E1: ABE85_08515. Alternatively: CDP-4-dehydro-3,6-dideoxy-D-glucose + NADP+ + H2O <=> CDP-4-dehydro-6-deoxy-D-glucose + NADPH + H+ (R03392, EC 1.17.1.1). Catalysed by CDP-4-dehydro-6-deoxyglucose reductase, E3: ABE85_08530, ABE85_11600; CDP-4-dehydro-6-deoxyglucose reductase, E1: ABE85_08515.
4. CDP-4-dehydro-3,6-dideoxy-D-glucose => CDP-3,6-dideoxy-D-glucose. Reaction R04265. No gene is listed for this step.
5. CDP-3,6-dideoxy-D-glucose <=> CDP-3,6-dideoxy-D-mannose (R04266, EC 5.1.3.10). Catalysed by CDP-paratose 2-epimerase: ABE85_08525.

[Reaction sequence 4 (genes listed for only part of it)]
1. UDP-N-acetyl-alpha-D-glucosamine => UDP-N-acetyl-2-amino-2-deoxy-D-glucuronate. UDP-N-acetyl-alpha-D-glucosamine + 2 NAD+ + H2O <=> UDP-N-acetyl-2-amino-2-deoxy-D-glucuronate + 2 NADH + 2 H+ (R00421, EC 1.1.1.136). Catalysed by UDP-N-acetyl-D-glucosamine/UDP-N-acetyl-D-galactosamine dehydrogenase: ABE85_25855.
2. UDP-N-acetyl-2-amino-2-deoxy-D-glucuronate => UDP-2-acetamido-2-deoxy-alpha-D-ribo-hex-3-uluronate. UDP-N-acetyl-2-amino-2-deoxy-D-glucuronate + NAD+ <=> UDP-2-acetamido-2-deoxy-alpha-D-ribo-hex-3-uluronate + NADH + H+ (R10140, EC 1.1.1.335). Catalysed by UDP-N-acetyl-2-amino-2-deoxyglucuronate dehydrogenase: ABE85_17725.
3. UDP-2-acetamido-2-deoxy-alpha-D-ribo-hex-3-uluronate => UDP-2-acetamido-3-amino-2,3-dideoxy-alpha-D-glucuronate. UDP-2-acetamido-2-deoxy-alpha-D-ribo-hex-3-uluronate + L-Glutamate <=> UDP-2-acetamido-3-amino-2,3-dideoxy-alpha-D-glucuronate + 2-Oxoglutarate (R10141, EC 2.6.1.98). Catalysed by UDP-2-acetamido-2-deoxy-ribo-hexuluronate aminotransferase: ABE85_17715.
4. UDP-2-acetamido-3-amino-2,3-dideoxy-alpha-D-glucuronate => UDP-2,3-diacetamido-2,3-dideoxy-alpha-D-glucuronate. Acetyl-CoA + UDP-2-acetamido-3-amino-2,3-dideoxy-alpha-D-glucuronate <=> CoA + UDP-2,3-diacetamido-2,3-dideoxy-alpha-D-glucuronate (R10100, EC 2.3.1.201). Catalysed by UDP-2-acetamido-3-amino-2,3-dideoxy-glucuronate N-acetyltransferase: ABE85_17720.
5. UDP-2,3-diacetamido-2,3-dideoxy-alpha-D-glucuronate => UDP-2,3-diacetamido-2,3-dideoxy-alpha-D-mannuronate. Reaction R09600. No gene is listed for this step.

[Reaction sequence 5 (genes listed for only part of it)]
1. UDP-N-acetyl-alpha-D-glucosamine => UDP-2-acetamido-2,6-dideoxy-beta-L-arabino-hexos-4-ulose. UDP-N-acetyl-alpha-D-glucosamine <=> UDP-2-acetamido-2,6-dideoxy-beta-L-arabino-hexos-4-ulose + H2O (R09697, EC 4.2.1.115). Catalysed by UDP-N-acetylglucosamine 4,6-dehydratase: ABE85_17660.
2. UDP-2-acetamido-2,6-dideoxy-beta-L-arabino-hexos-4-ulose => UDP-2-acetamido-2,6-dideoxy-beta-L-lyxo-4-hexulose. Reaction R12553. No gene is listed for this step.
3. UDP-2-acetamido-2,6-dideoxy-beta-L-lyxo-4-hexulose => UDP-2-acetamido-2,6-dideoxy-beta-L-talose. Reaction R12552. No gene is listed for this step.
4. UDP-2-acetamido-2,6-dideoxy-beta-L-talose <=> UDP-N-acetyl-beta-L-fucosamine (R10676, EC 5.1.3.28). Catalysed by UDP-N-acetyl-L-fucosamine synthase: ABE85_17665.

[Further reactions]
UDP-glucose => UDP-glucuronate. UDP-glucose + H2O + 2 NAD+ <=> UDP-glucuronate + 2 NADH + 2 H+ (R00286, EC 1.1.1.22). Catalysed by UDPglucose 6-dehydrogenase: ABE85_25810.
Sedoheptulose 7-phosphate <=> D-glycero-beta-D-manno-Heptose 7-phosphate (R05645, EC 5.3.1.28). Catalysed by D-sedoheptulose 7-phosphate isomerase: ABE85_18360.
Sedoheptulose 7-phosphate <=> D-glycero-alpha-D-manno-Heptose 7-phosphate (R09769, EC 5.3.1.28). Catalysed by D-sedoheptulose 7-phosphate isomerase: ABE85_18360.
UDP-N-acetyl-D-galactosamine => UDP-N-acetyl-D-galactosaminuronic acid. UDP-N-acetyl-D-galactosamine + 2 NAD+ + H2O <=> UDP-N-acetyl-D-galactosaminuronic acid + 2 NADH + 2 H+ (R06894, EC 1.1.1.-). Catalysed by UDP-N-acetyl-D-glucosamine/UDP-N-acetyl-D-galactosamine dehydrogenase: ABE85_25855.
GDP-mannose => GDP-4-dehydro-6-deoxy-D-mannose. GDP-mannose <=> GDP-4-dehydro-6-deoxy-D-mannose + H2O (R00888, EC 4.2.1.47). Catalysed by GDPmannose 4,6-dehydratase: ABE85_17595.
UDP-N-acetyl-alpha-D-glucosamine <=> UDP-N-acetyl-D-mannosamine (R00420, EC 5.1.3.14). Catalysed by UDP-N-acetylglucosamine 2-epimerase (non-hydrolysing): ABE85_17665, ABE85_25830.
D-Mannose 1-phosphate <=> GDP-mannose. GTP + D-Mannose 1-phosphate <=> Diphosphate + GDP-mannose (R00885, EC 2.7.7.13). Catalysed by mannose-1-phosphate guanylyltransferase / mannose-6-phosphate isomerase: cpsB (ABE85_25860).
D-Glucose 1-phosphate <=> UDP-glucose. UTP + D-Glucose 1-phosphate <=> Diphosphate + UDP-glucose (R00289, EC 2.7.7.9). Catalysed by UTP--glucose-1-phosphate uridylyltransferase: ABE85_11565.
N-Acetyl-alpha-D-glucosamine 1-phosphate => UDP-N-acetyl-alpha-D-glucosamine. UTP + N-Acetyl-alpha-D-glucosamine 1-phosphate <=> Diphosphate + UDP-N-acetyl-alpha-D-glucosamine (R00416, EC 2.7.7.23). Catalysed by bifunctional UDP-N-acetylglucosamine pyrophosphorylase / glucosamine-1-phosphate N-acetyltransferase: ABE85_18110.

The pathway described above: O-Antigen nucleotide sugar biosynthesis - Mitsuaria sp. 7
KEGG pathway miu00541
Class: Metabolism > Glycan biosynthesis and metabolism

[Modules complete in this genome]
CMP-KDO biosynthesis, ribulose-5P => CMP-KDO (M00063)
dTDP-L-Rha biosynthesis, Glc-1P => dTDP-L-Rha (M00793)
